Lipoprotein biosynthesis (N-acyl transfer) in Bradyrhizobium oligotrophicum S58

Class: Protein modification. Proteins placed by automatic annotation (unreviewed entries).

Member: apolipoprotein N-acyltransferase (EC 2.3.1.269). Genes: lnt (S58_00500, M4Z0L7)
  N-terminal S-1,2-diacyl-sn-glyceryl-L-cysteinyl-[lipoprotein] + a glycerophospholipid = N-acyl-S-1,2-diacyl-sn-glyceryl-L-cysteinyl-[lipoprotein] + a 2-acyl-sn-glycero-3-phospholipid + H(+) [RHEA:48228]
